One subsystem of AGORA2 Pediococcus acidilactici ERR2221169, a genome-scale metabolic model of Pediococcus acidilactici ERR2221169, version 2.01: 5 reactions and 4 genes.
Reactions are grouped by the subsystem they have in other AGORA2 strains.

- S-Adenosyl-L-homocysteine + H2O <-> Adenine + S-Ribosyl-L-homocysteine in the cytoplasm. S-adenosylhomocysteine nucleosidase reversible (EC 3.2.2.9), encoded by ERR2221169.contigs.RAST.CDS.1471 and ERR2221169.contigs.RAST.CDS.1471.
- S-Ribosyl-L-homocysteine -> 4,5-dihydroxy-2,3-pentanedione + L-homocysteine in the cytoplasm. S-ribosylhomocysteine cleavage enzyme (EC 4.4.1.21), encoded by ERR2221169.contigs.RAST.CDS.1150.
- L-Methionine Sulfoxide + Reduced thioredoxin <-> H2O + L-methionine + Oxidized thioredoxin in the cytoplasm. L-methionine-S-oxide reductase, reversible (EC 1.8.4.13, 1.8.4.14), encoded by ERR2221169.contigs.RAST.CDS.1678.
- ATP + H2O + L-methionine -> S-Adenosyl-L-methionine + phosphate + Diphosphate in the cytoplasm. Methionine Adenosyltransferase (EC 2.5.1.6), encoded by ERR2221169.contigs.RAST.CDS.586.
- L-serine -> Ammonium + Pyruvate in the cytoplasm. L-Serine Ammonia-Lyase Ec:4.3.1.17, no gene assigned.

Genes: ERR2221169.contigs.RAST.CDS.1471, ERR2221169.contigs.RAST.CDS.586, ERR2221169.contigs.RAST.CDS.1678, ERR2221169.contigs.RAST.CDS.1150

Subsystem: Methionine and cysteine metabolism